Succinyl-CoA degradation in Salarias fasciatus

Class: Ketone metabolism. Proteins placed by automatic annotation (unreviewed entries).

Sub-pathway: acetoacetyl-CoA from succinyl-CoA
Step 1 of 1: 3-oxoacid CoA-transferase (EC 2.8.3.5). Genes: oxct1a (A0A672GBK3)
  a 3-oxo acid + succinyl-CoA = a 3-oxoacyl-CoA + succinate [RHEA:24564]
Step 1 of 1: 3-oxoacid CoA-transferase (EC 2.8.3.5). Genes: oxct1a (A0A672GBI1)
  a 3-oxo acid + succinyl-CoA = a 3-oxoacyl-CoA + succinate [RHEA:24564]
  acetoacetate + succinyl-CoA = acetoacetyl-CoA + succinate [RHEA:25480]
